Type III secretion system in Neptunomonas concharum JCM17730

Genome GCF_008630635.1 (Gammaproteobacteria); 6 of 37 orthologous groups present.

- FlgN, Flagellar biosynthesis/type III secretory pathway chaperone FlgN (COG3418): F0U83_RS03090 (WP_138986472.1, 164 aa)
- MltE, Lytic murein transglycosylase or regulatory protein (may contain LysM/invasin domain), includes type III secretion system proteins IagB/IpgF/YsaH (COG0741): F0U83_RS09740 (WP_138987710.1, 518 aa), F0U83_RS10680 (WP_138987550.1, 655 aa), F0U83_RS10895 (WP_138987514.1, 234 aa)
- SctL, Flagellar biosynthesis/Type III secretion system stator protein FliH/YscL/OrgB/HrpE, SctL family (COG1317): F0U83_RS03260 (WP_138986505.1, 258 aa)
- SctN, Flagellar biosynthesis/Type III secretion system ATPase FliI/YscN/InvC/EscN, SctN family (COG1157): F0U83_RS03265 (WP_138986506.1, 447 aa)
- SctQ, Flagellar biosynthesis/Type III secretion system protein FliN/YscQ/SpaO/HrcQ, SctQ family (COG1886): F0U83_RS03295 (WP_211343613.1, 135 aa)
- YlqH, Type III secretion system substrate exporter, FlhB-like (COG2257): F0U83_RS03380 (WP_138986524.1, 92 aa)
Not found in this genome: LcrH (COG6021), LcrQ (COG6030), SctA (COG6009), SctB (COG6010), SctD (COG6011), SctE (COG5613), SctF (COG6012), SctG (COG3126), SctI (COG6013), SctJ (COG4669), SctK (COG6014), SctO (COG6015), SctP (COG6016), SctR (COG4790), SctS (COG4794), SctT (COG4791), SctU (COG4792), SctV (COG4789), SctW (COG6017), SycN (COG6023), TyeA (COG6024), YopE (COG6025), YopH (COG5599), YopM (COG4886), YopP (COG6026), YopR (COG6028), YopT (COG6029), YscB (COG6020), YscE (COG6019), YscG (COG6018), YscX (COG6022)
